Ubiquinone biosynthesis in Providencia heimbachae ATCC 35613

Class: Cofactor biosynthesis. Proteins placed by automatic annotation (unreviewed entries).

Member: chorismate lyase (EC 4.1.3.40). Genes: ubiC (M998_2543, A0A1B7JR38)
  chorismate = 4-hydroxybenzoate + pyruvate [RHEA:16505]
Member: 4-hydroxybenzoate polyprenyltransferase (EC 2.5.1.39). Genes: ubiA (M998_2544, A0A1B7JR98)
  all-trans-octaprenyl diphosphate + 4-hydroxybenzoate = 4-hydroxy-3-(all-trans-octaprenyl)benzoate + diphosphate [RHEA:27782]
Member: 2-methoxy-6-polyprenyl-1,4-benzoquinol methylase (EC 2.1.1.201); demethylmenaquinone methyltransferase (EC 2.1.1.163). Genes: ubiE (M998_2684, A0A1B7JRP3)
  a 2-methoxy-6-(all-trans-polyprenyl)benzene-1,4-diol + S-adenosyl-L-methionine = a 5-methoxy-2-methyl-3-(all-trans-polyprenyl)benzene-1,4-diol + S-adenosyl-L-homocysteine + H(+) [RHEA:28286]
  a 2-demethylmenaquinol + S-adenosyl-L-methionine = a menaquinol + S-adenosyl-L-homocysteine + H(+) [RHEA:42640]
Member: 4-hydroxy-3-polyprenylbenzoate decarboxylase (EC 4.1.1.98). Genes: ubiD (M998_2692, A0A1B7JRK6)
  a 4-hydroxy-3-(all-trans-polyprenyl)benzoate + H(+) = a 2-(all-trans-polyprenyl)phenol + CO2 [RHEA:41680]
Member: 3-demethylubiquinol 3-O-methyltransferase (EC 2.1.1.64); 2-polyprenyl-6-hydroxyphenol methylase (EC 2.1.1.222). Genes: ubiG (M998_3662, A0A1B7JJY1)
  a 3-demethylubiquinol + S-adenosyl-L-methionine = a ubiquinol + S-adenosyl-L-homocysteine + H(+) [RHEA:44380]
  a 3-(all-trans-polyprenyl)benzene-1,2-diol + S-adenosyl-L-methionine = a 2-methoxy-6-(all-trans-polyprenyl)phenol + S-adenosyl-L-homocysteine + H(+) [RHEA:31411]
Other members. Genes: M998_3374 (A0A1B7JKI7), M998_3375 (A0A1B7JKK5), ubiJ (M998_2685, A0A1B7JRI6), ubiB (M998_2686, A0A1B7JS23), ubiV (M998_1782, A0A1B7JVU0), ubiU (M998_1781, A0A1B7JVW1), ubiT (M998_1780, A0A1B7JWE6), ubiK (M998_1320, A0A1B7JYB7), M998_1171 (A0A1B7JZ48)
